One subsystem of EMBL GEMs Clostridium cellulolyticum H10 H10 ATCC 35319, a genome-scale metabolic model of Clostridium cellulolyticum H10 H10 ATCC 35319: 60 reactions and 1 gene.
The model file names no subsystems; reactions are grouped by the subsystem or pathway that their identifiers have in BiGG, VMH, KEGG or MetaCyc, so a group may be only a fragment of its pathway.

1. Acetate transport via diffusion (extracellular to periplasm)
   Acetate [extracellular space] ⇌ Acetate [periplasm]
   Genes: WP_012634715.1

2. Adenine transport via diffusion (extracellular to periplasm)
   Adenine [extracellular space] ⇌ Adenine [periplasm]

3. D-alanyl-D-alanine (DalaDala) transport via diffusion (extracellular to periplasm)
   D-Alanyl-D-alanine [extracellular space] ⇌ D-Alanyl-D-alanine [periplasm]

4. GlcNAc-anhMurNAc transport via diffusion (extracellular to periplasm)
   N-Acetyl-D-glucosamine(anhydrous)N-Acetylmuramic acid [extracellular space] ⇌ N-Acetyl-D-glucosamine(anhydrous)N-Acetylmuramic acid [periplasm]

5. L-arabinose transport via diffusion (extracellular to periplasm)
   L-Arabinose [extracellular space] ⇌ L-Arabinose [periplasm]

6. L-arginine transport via diffusion (extracellular to periplasm)
   L-Arginine [extracellular space] ⇌ L-Arginine [periplasm]

7. Arsenite transport via diffusion (extracellular to periplasm)
   Arsenite [extracellular space] ⇌ Arsenite [periplasm]

8. Butanesulfonate transport via diffusion (extracellular to periplasm)
   Butanesulfonate [extracellular space] ⇌ Butanesulfonate [periplasm]
   Genes: WP_012634715.1

9. Butyrate transport via diffusion (extracellular to periplasm)
   Butyrate (n-C4:0) [extracellular space] ⇌ Butyrate (n-C4:0) [periplasm]
   Genes: WP_012634715.1

10. Calcium (Ca+2) transport via diffusion (extracellular to periplasm), EC 3.6.3.8
   Calcium [extracellular space] ⇌ Calcium [periplasm]
   Genes: WP_012634715.1

11. Cadmium (Cd+2) transport via diffusion (extracellular to periplasm)
   Cadmium [extracellular space] ⇌ Cadmium [periplasm]
   Genes: WP_012634715.1

12. Chloride (Cl-1) transport via diffusion (extracellular to periplasm)
   Chloride [extracellular space] ⇌ Chloride [periplasm]
   Genes: WP_012634715.1

13. CO2 transport via diffusion (extracellular to periplasm)
   CO2 [extracellular space] ⇌ CO2 [periplasm]
   Genes: WP_012634715.1

14. Cobalt (Co+2) transport via diffusion (extracellular to periplasm)
   Co2+ [extracellular space] ⇌ Co2+ [periplasm]
   Genes: WP_012634715.1

15. Copper (Cu+2) transport via diffusion (extracellular to periplasm)
   Cu2+ [extracellular space] ⇌ Cu2+ [periplasm]
   Genes: WP_012634715.1

16. D-Alanine transport via diffusion (extracellular to periplasm)
   D-Alanine [extracellular space] ⇌ D-Alanine [periplasm]

17. Decanoate transport via diffusion (extracellular to periplasm)
   Decanoate (n-C10:0) [extracellular space] ⇌ Decanoate (n-C10:0) [periplasm]

18. Ethanesulfonate transport via diffusion (extracellular to periplasm)
   Ethanesulfonate [extracellular space] ⇌ Ethanesulfonate [periplasm]
   Genes: WP_012634715.1

19. Ethanol transport via diffusion (extracellular to periplasm)
   Ethanol [extracellular space] ⇌ Ethanol [periplasm]
   Genes: WP_012634715.1

20. Iron (II) transport via diffusion (extracellular to periplasm)
   Fe2+ [extracellular space] ⇌ Fe2+ [periplasm]
   Genes: WP_012634715.1

21. Iron (III) transport via diffusion (extracellular to periplasm)
   Fe3+ [extracellular space] ⇌ Fe3+ [periplasm]
   Genes: WP_012634715.1

22. Formate transport via diffusion (extracellular to periplasm)
   Formate [extracellular space] ⇌ Formate [periplasm]
   Genes: WP_012634715.1

23. Glycero-3-phosphoethanolamine transport via diffusion (extracellular to periplasm)
   Sn-Glycero-3-phosphoethanolamine [extracellular space] ⇌ Sn-Glycero-3-phosphoethanolamine [periplasm]

24. Glycerophoglycerol transport via diffusion (extracellular to periplasm)
   Glycerophosphoglycerol [extracellular space] ⇌ Glycerophosphoglycerol [periplasm]

25. Glucose transport via diffusion (extracellular to periplasm)
   D-Glucose [extracellular space] ⇌ D-Glucose [periplasm]

26. D-glucuronat transport via diffusion (extracellular to periplasm)
   D-Glucuronate [extracellular space] ⇌ D-Glucuronate [periplasm]
   Genes: WP_012634715.1

27. Glycerol transport via diffusion (extracellular to periplasm)
   Glycerol [extracellular space] ⇌ Glycerol [periplasm]
   Genes: WP_012634715.1

28. H2O transport via diffusion (extracellular to periplasm)
   H2O [extracellular space] ⇌ H2O [periplasm]
   Genes: WP_012634715.1 (can also be spontaneous)

29. H2s transport via diffusion (extracellular to periplasm)
   Hydrogen sulfide [extracellular space] ⇌ Hydrogen sulfide [periplasm]

30. Hydrogen transport via diffusion (extracellular to periplasm)
   H2 [extracellular space] ⇌ H2 [periplasm]
   Genes: WP_012634715.1

31. Proton transport via diffusion (extracellular to periplasm)
   H+ [extracellular space] ⇌ H+ [periplasm]
   Genes: WP_012634715.1

32. Hypoxanthine transport via diffusion (extracellular to periplasm)
   Hypoxanthine [extracellular space] ⇌ Hypoxanthine [periplasm]
   Genes: WP_012634715.1

33. L-isoleucine transport via diffusion (extracellular to periplasm)
   L-Isoleucine [extracellular space] ⇌ L-Isoleucine [periplasm]
   Genes: WP_012634715.1

34. Isethionate transport via diffusion (extracellular to periplasm)
   Isethionic acid [extracellular space] ⇌ Isethionic acid [periplasm]
   Genes: WP_012634715.1

35. Potassium transport via diffusion (extracellular to periplasm)
   Potassium [extracellular space] ⇌ Potassium [periplasm]
   Genes: WP_012634715.1

36. L-leucine transport via diffusion (extracellular to periplasm)
   L-Leucine [extracellular space] ⇌ L-Leucine [periplasm]
   Genes: WP_012634715.1

37. L-lysine transport via diffusion (extracellular to periplasm)
   L-Lysine [extracellular space] ⇌ L-Lysine [periplasm]
   Genes: WP_012634715.1

38. Melibiose transport via diffusion (extracellular to periplasm)
   Melibiose [extracellular space] ⇌ Melibiose [periplasm]

39. Methanol transport via diffusion (extracellular to periplasm)
   Methanol [extracellular space] ⇌ Methanol [periplasm]
   Genes: WP_012634715.1

40. Magnesium (Mg+2) transport via diffusion (extracellular to periplasm)
   Magnesium [extracellular space] ⇌ Magnesium [periplasm]
   Genes: WP_012634715.1

41. Manganese (Mn+2) transport via diffusion (extracellular to periplasm)
   Mn2+ [extracellular space] ⇌ Mn2+ [periplasm]
   Genes: WP_012634715.1

42. Molybdate transport via diffusion (extracellular to periplasm)
   Molybdate [extracellular space] ⇌ Molybdate [periplasm]
   Genes: WP_012634715.1

43. Methanesulfonate transport via diffusion (extracellular to periplasm)
   Methanesulfonate [extracellular space] ⇌ Methanesulfonate [periplasm]
   Genes: WP_012634715.1

44. Sodium transport via diffusion (extracellular to periplasm)
   Sodium [extracellular space] ⇌ Sodium [periplasm]
   Genes: WP_012634715.1

45. Ammonia transport via diffusion (extracellular to periplasm)
   Ammonium [extracellular space] ⇌ Ammonium [periplasm]
   Genes: WP_012634715.1 (can also be spontaneous)

46. Nitrite transport via diffusion (extracellular to periplasm)
   Nitrite [extracellular space] ⇌ Nitrite [periplasm]
   Genes: WP_012634715.1

47. Nitrate transport via diffusion (extracellular to periplasm)
   Nitrate [extracellular space] ⇌ Nitrate [periplasm]
   Genes: WP_012634715.1

48. Octanoate transport via diffusion (extracellular to periplasm)
   Octanoate (n-C8:0) [extracellular space] ⇌ Octanoate (n-C8:0) [periplasm]

49. Phosphate transport via diffusion (extracellular to periplasm)
   Phosphate [extracellular space] ⇌ Phosphate [periplasm]
   Genes: WP_012634715.1

50. Propionate transport via diffusion
   Propionate (n-C3:0) [extracellular space] ⇌ Propionate (n-C3:0) [periplasm]
   Genes: WP_012634715.1

51. Pyruvate transport via diffusion (extracellular to periplasm)
   Pyruvate [extracellular space] ⇌ Pyruvate [periplasm]
   Genes: WP_012634715.1

52. Ribose transport via diffusion (extracellular to periplasm)
   D-Ribose [extracellular space] ⇌ D-Ribose [periplasm]

53. Sulfite transport via diffusion (extracellular to periplasm)
   Sulfite [extracellular space] ⇌ Sulfite [periplasm]
   Genes: WP_012634715.1

54. Sulfate transport via diffusion (extracellular to periplasm)
   Sulfate [extracellular space] ⇌ Sulfate [periplasm]
   Genes: WP_012634715.1

55. Sulfoaceate transport via diffusion (extracellular to periplasm)
   Sulfoacetate [extracellular space] ⇌ Sulfoacetate [periplasm]
   Genes: WP_012634715.1

56. Thiosulfate transport via diffusion (extracellular to periplasm)
   Thiosulfate [extracellular space] ⇌ Thiosulfate [periplasm]
   Genes: WP_012634715.1

57. Uracil transport via diffusion (extracellular to periplasm)
   Uracil [extracellular space] ⇌ Uracil [periplasm]

58. L-valine transport via diffusion (extracellular to periplasm)
   L-Valine [extracellular space] ⇌ L-Valine [periplasm]
   Genes: WP_012634715.1

59. L-xylulose transport via diffusion (extracellular to periplasm)
   L-Xylulose [extracellular space] ⇌ L-Xylulose [periplasm]

60. Zinc (Zn+2) transport via diffusion (extracellular to periplasm)
   Zinc [extracellular space] ⇌ Zinc [periplasm]
   Genes: WP_012634715.1

Subsystem: Transport, Outer Membrane Porin